Protoheme biosynthesis in Candidatus Vesicomyidisocius calyptogenae

Class: Porphyrin-containing compound metabolism. Proteins placed by automatic annotation (unreviewed entries).

Sub-pathway: protoheme from protoporphyrin-IX
Step 1 of 1: protoporphyrin ferrochelatase (EC 4.98.1.1); coproporphyrin ferrochelatase (EC 4.99.1.9). Genes: hemH (COSY_0478, A5CWT7)
  heme b + 2 H(+) = protoporphyrin IX + Fe(2+) [RHEA:22584]
  Fe-coproporphyrin III + 2 H(+) = coproporphyrin III + Fe(2+) [RHEA:49572]
